AGORA2 Lactobacillus brevis KB290: Respiration
Organism: Lactobacillus brevis KB290
13 reactions and 18 genes.
Reactions are grouped by the subsystem they have in other AGORA2 strains.

1. ATP synthase (four protons for one ATP), EC 3.6.3.14
   ADP [cytoplasm] + 4 proton [extracellular] + hydrogenphosphate [cytoplasm] -> ATP [cytoplasm] + Water [cytoplasm] + 3 proton [cytoplasm]
   Genes: unknown gene and LVISKB_RS03870 and unknown gene and LVISKB_RS03860 and unknown genes and LVISKB_RS03855 and (LVISKB_RS03875 or WP_011668147.1) and LVISKB_RS03865

2. cytochrome oxidase bd (ubiquinol-8: 2 protons), EC 1.10.3.14
   2 proton [cytoplasm] + 0.5 O2 [cytoplasm] + Ubiquinol-8 [cytoplasm] -> Water [cytoplasm] + 2 proton [extracellular] + Ubiquinone-8 [cytoplasm]
   Genes: 1001583.3.1547.peg or 1001583.3.1548_17.peg

3. Fe2 NAD oxidoreductase
   2 Fe2+ + proton + Nicotinamide adenine dinucleotide <-> 2 Fe3+ + Nicotinamide adenine dinucleotide - reduced  (cytoplasm)
   Genes: LVISKB_RS12660 or LVISKB_RS12805 or LVISKB_RS03450

4. flavin reductase (NAD), EC 1.5.1.36, 1.5.1.41
   proton + Nicotinamide adenine dinucleotide - reduced + Riboflavin -> Nicotinamide adenine dinucleotide + Reduced riboflavin  (cytoplasm)
   Genes: LVISKB_RS04965

5. ferredoxin oxidoreductase, EC 1.18.1.2
   Reduced ferredoxin + Nicotinamide adenine dinucleotide phosphate <-> Oxidized ferredoxin + proton + Nicotinamide adenine dinucleotide phosphate - reduced  (cytoplasm)
   Genes: WP_011668429.1

6. hydrogenase (ubiquinone-8: 2 protons), EC 1.12.99.6
   Hydrogen [cytoplasm] + 2 proton [cytoplasm] + Ubiquinone-8 [cytoplasm] -> 2 proton [extracellular] + Ubiquinol-8 [cytoplasm]
   Genes: unknown genes and LVISKB_RS07840 and unknown genes

7. NADH dehydrogenase (ubiquinone-8 ), EC 1.6.5.3
   proton + Nicotinamide adenine dinucleotide - reduced + Ubiquinone-8 -> Nicotinamide adenine dinucleotide + Ubiquinol-8  (cytoplasm)
   Genes: LVISKB_RS01550 or DQN51_RS01695

8. NADH dehydrogenase (ubiquinone-8 & 3.5 protons), EC 1.6.5.3
   4.5 proton [cytoplasm] + Nicotinamide adenine dinucleotide - reduced [cytoplasm] + Ubiquinone-8 [cytoplasm] -> 3.5 proton [extracellular] + Nicotinamide adenine dinucleotide [cytoplasm] + Ubiquinol-8 [cytoplasm]
   Genes: WP_015473216.1 or WP_011668263.1

9. NADH dehydrogenase (demethylmenaquinone-8 & 2.8 protons), EC 1.6.5.3
   2-Demethylmenaquinone 8 [cytoplasm] + 3.8 proton [cytoplasm] + Nicotinamide adenine dinucleotide - reduced [cytoplasm] -> 2-Demethylmenaquinol 8 [cytoplasm] + 2.8 proton [extracellular] + Nicotinamide adenine dinucleotide [cytoplasm]
   Genes: WP_011668263.1 or WP_015473216.1

10. NADH dehydrogenase (demethylmenaquinone-8 & 0 protons), EC 1.6.5.3
   2-Demethylmenaquinone 8 + proton + Nicotinamide adenine dinucleotide - reduced -> 2-Demethylmenaquinol 8 + Nicotinamide adenine dinucleotide  (cytoplasm)
   Genes: DQN51_RS01695 or LVISKB_RS01550

11. cytochrome oxidase bd (menaquinol-8: 2 protons), EC 1.10.3.12
   2 proton [cytoplasm] + Menaquinol 8 [cytoplasm] + 0.5 O2 [cytoplasm] -> Water [cytoplasm] + 2 proton [extracellular] + Menaquinone 8 [cytoplasm]
   Genes: 1001583.3.1547.peg or 1001583.3.1548_17.peg

12. NADH dehydrogenase (menaquinone-8 & 0 protons), EC 1.6.5.3
   proton + Menaquinone 8 + Nicotinamide adenine dinucleotide - reduced -> Menaquinol 8 + Nicotinamide adenine dinucleotide  (cytoplasm)
   Genes: DQN51_RS01695 or LVISKB_RS01550

13. NADH dehydrogenase (menaquinone-8 & 2 protons), EC 1.6.5.3
   3 proton [cytoplasm] + Menaquinone 8 [cytoplasm] + Nicotinamide adenine dinucleotide - reduced [cytoplasm] -> 2 proton [extracellular] + Menaquinol 8 [cytoplasm] + Nicotinamide adenine dinucleotide [cytoplasm]
   Genes: WP_015473216.1 or WP_011668263.1

Genes: LVISKB_RS03870, LVISKB_RS03860, LVISKB_RS03855, LVISKB_RS03875, WP_011668147.1, LVISKB_RS03865, 1001583.3.1547.peg, 1001583.3.1548_17.peg, LVISKB_RS12660, LVISKB_RS12805, LVISKB_RS03450, LVISKB_RS04965, WP_011668429.1, LVISKB_RS07840, DQN51_RS01695, LVISKB_RS01550, WP_015473216.1, WP_011668263.1